Organism: Picea abies

Inferred computationally, by protein orthology, from the curated rice pathway; names of forms and residue numbers follow that pathway's proteins.

Steps in order:

Step 1. Glutamate--cysteine ligase
Equation: L-Cys + L-Glu + ATP -> gGluCys + Pi + ADP
Location: cytosol
Catalysed by: Homologues of glutamate--cysteine ligase (LOC_OS05G03820.1), glutamate-cysteine ligase activity (EC 6.3.2.2)
Where:
  L-Cys = L-cysteine zwitterion
  L-Glu = L-glutamate(1-)
  gGluCys = L-gamma-glutamyl-L-cysteinate(1-)
  Homologues of glutamate--cysteine ligase (LOC_OS05G03820.1) = any of MA_35244g0010, MA_14697g0010
Follows, from another pathway: 5-oxoprolinase (ATP-hydrolysing)
Leads to: step 2

Step 2. glutathione synthetase
Equation: gGluCys + ATP + Gly -> GSH + Pi + ADP
Location: cytosol
Catalysed by: MA_10435674g0010, glutathione synthase activity (EC 6.3.2.3)
Where:
  Gly = glycine zwitterion
  GSH = glutathionate(1-)

Members (3): MA_10435674g0010, MA_14697g0010, MA_35244g0010

Pathway: Glutathione biosynthesis
Plant Reactome R-PAB-1119483

Parent pathway: Cofactor biosyntheses